Carbohydrate metabolism > starch metabolism > degradation > sugar translocation > glucose transporter (GlcT)
Carpinus fangiana, MapMan bin assignment (PLAZA 5.0)

Identifier: 3.2.3.4.2
Parent bin: Carbohydrate metabolism > starch metabolism > degradation > sugar translocation

Genes assigned to this bin (1):
- Cfa007912
